Butanoate metabolism - Providencia vermicola
KEGG pathway pvc00650
Organism: Providencia vermicola (Prokaryotes > Bacteria > Enterobacteria > Providencia)
Projected from a reference pathway through KEGG orthologs, so not all of it need apply to this organism.
Class: Metabolism > Carbohydrate metabolism

## GABA (gamma-Aminobutyrate) shunt (module M00027, partly present)
1) L-Glutamate => 4-Aminobutanoate. L-Glutamate <=> 4-Aminobutanoate + CO2 (R00261, EC 4.1.1.15). Catalysed by glutamate decarboxylase: G3341_04080.
2) 4-Aminobutanoate <=> Succinate semialdehyde. Reaction R01648 or R10178. No gene is listed for this step.
3) Succinate semialdehyde => Succinate. Succinate semialdehyde + NAD+ + H2O <=> Succinate + NADH + H+ (R00713, EC 1.2.1.16). Catalysed by succinate-semialdehyde dehydrogenase / glutarate-semialdehyde dehydrogenase: G3341_02925, G3341_03885, G3341_16320. Alternatively: Succinate semialdehyde + NADP+ + H2O <=> Succinate + NADPH + H+ (R00714, EC 1.2.1.16, 1.2.1.79). Catalysed by succinate-semialdehyde dehydrogenase / glutarate-semialdehyde dehydrogenase: G3341_02925, G3341_03885, G3341_16320.

## Further reactions
* Acetyl-CoA <=> Acetoacetyl-CoA. 2 Acetyl-CoA <=> CoA + Acetoacetyl-CoA (R00238, EC 2.3.1.9). Catalysed by acetyl-CoA C-acetyltransferase: G3341_13540.
* Acetoacetate <=> (R)-3-Hydroxybutanoate. (R)-3-Hydroxybutanoate + NAD+ <=> Acetoacetate + NADH + H+ (R01361, EC 1.1.1.30). Catalysed by 3-hydroxybutyrate dehydrogenase: G3341_13555.
* Acetoacetate <=> Acetoacetyl-CoA. Succinyl-CoA + Acetoacetate <=> Succinate + Acetoacetyl-CoA (R00410, EC 2.8.3.5). Catalysed by 3-oxoacid CoA-transferase subunit A: G3341_13530; 3-oxoacid CoA-transferase subunit B: G3341_13535.
* Succinate <=> Fumarate. Quinone + Succinate <=> Hydroquinone + Fumarate (R02164, EC 1.3.5.1). Catalysed by succinate dehydrogenase flavoprotein subunit: sdhA (G3341_14990); succinate dehydrogenase iron-sulfur subunit: G3341_14985; succinate dehydrogenase cytochrome b subunit: sdhC (G3341_15000); succinate dehydrogenase membrane anchor subunit: sdhD (G3341_14995); succinate dehydrogenase flavoprotein subunit: frdA (G3341_16935); succinate dehydrogenase iron-sulfur subunit: G3341_16940; succinate dehydrogenase subunit C: frdC (G3341_16945); succinate dehydrogenase subunit D: frdD (G3341_16950).
* (R)-Malate <=> Pyruvate. (R)-Malate + NAD+ <=> Pyruvate + CO2 + NADH + H+ (R00215, EC 1.1.1.83). Catalysed by tartrate dehydrogenase/decarboxylase / D-malate dehydrogenase: G3341_02945.
* Pyruvate => Acetyl-CoA. Acetyl-CoA + Formate <=> CoA + Pyruvate (R00212, EC 2.3.1.54). Catalysed by formate C-acetyltransferase: pflB (G3341_14255).
* Pyruvate => (S)-2-Acetolactate. (S)-2-Acetolactate + CO2 <=> 2 Pyruvate (R00226, EC 2.2.1.6). Catalysed by acetolactate synthase I/II/III large subunit: ilvB (G3341_02480), ilvI (G3341_05930), G3341_12290, G3341_18425; acetolactate synthase I/III small subunit: ilvN (G3341_02485), ilvN (G3341_05935); acetolactate synthase II small subunit: ilvM (G3341_18420).
* (R)-Acetoin <=> (R,R)-Butane-2,3-diol. (R,R)-Butane-2,3-diol + NAD+ <=> (R)-Acetoin + NADH + H+ (R02946, EC 1.1.1.4). Catalysed by meso-butanediol dehydrogenase / (S,S)-butanediol dehydrogenase / diacetyl reductase: G3341_05865.
* Diacetyl => (R)-Acetoin. (R)-Acetoin + NAD+ <=> Diacetyl + NADH + H+ (R02855, EC 1.1.1.303). Catalysed by meso-butanediol dehydrogenase / (S,S)-butanediol dehydrogenase / diacetyl reductase: G3341_05865.
* Diacetyl => (S)-Acetoin. Diacetyl + NADH + H+ <=> (S)-Acetoin + NAD+ (R09078, EC 1.1.1.304). Catalysed by meso-butanediol dehydrogenase / (S,S)-butanediol dehydrogenase / diacetyl reductase: G3341_05865.
* (S)-Acetoin <=> (S,S)-Butane-2,3-diol. (S,S)-Butane-2,3-diol + NAD+ <=> (S)-Acetoin + NADH + H+ (R03707, EC 1.1.1.76). Catalysed by meso-butanediol dehydrogenase / (S,S)-butanediol dehydrogenase / diacetyl reductase: G3341_05865.
* Butanal => Butanoyl-CoA. Butanal + CoA + NAD+ <=> Butanoyl-CoA + NADH + H+ (R01172, EC 1.2.1.10). Catalysed by acetaldehyde dehydrogenase / alcohol dehydrogenase: adhE (G3341_09840).
* Crotonoyl-CoA <=> (S)-3-Hydroxybutanoyl-CoA. (S)-3-Hydroxybutanoyl-CoA <=> Crotonoyl-CoA + H2O (R03026, EC 4.2.1.17). Catalysed by enoyl-CoA hydratase: G3341_00980; 3-hydroxyacyl-CoA dehydrogenase / enoyl-CoA hydratase / 3-hydroxybutyryl-CoA epimerase: fadJ (G3341_07830); 3-hydroxyacyl-CoA dehydrogenase / enoyl-CoA hydratase / 3-hydroxybutyryl-CoA epimerase / enoyl-CoA isomerase: fadB (G3341_02660).
* (S)-3-Hydroxybutanoyl-CoA <=> Acetoacetyl-CoA. (S)-3-Hydroxybutanoyl-CoA + NAD+ <=> Acetoacetyl-CoA + NADH + H+ (R01975, EC 1.1.1.35). Catalysed by 3-hydroxyacyl-CoA dehydrogenase / enoyl-CoA hydratase / 3-hydroxybutyryl-CoA epimerase: fadJ; 3-hydroxyacyl-CoA dehydrogenase / enoyl-CoA hydratase / 3-hydroxybutyryl-CoA epimerase / enoyl-CoA isomerase: fadB.
* (S)-3-Hydroxybutanoyl-CoA <=> Acetoacetyl-CoA. (S)-3-Hydroxybutanoyl-CoA + NADP+ <=> Acetoacetyl-CoA + NADPH + H+ (R01976, EC 1.1.1.157). Catalysed by 3-hydroxybutyryl-CoA dehydrogenase: G3341_00970, G3341_13545.
* (S)-3-Hydroxybutanoyl-CoA <=> (R)-3-Hydroxybutanoyl-CoA (R03276, EC 5.1.2.3). Catalysed by 3-hydroxyacyl-CoA dehydrogenase / enoyl-CoA hydratase / 3-hydroxybutyryl-CoA epimerase: fadJ; 3-hydroxyacyl-CoA dehydrogenase / enoyl-CoA hydratase / 3-hydroxybutyryl-CoA epimerase / enoyl-CoA isomerase: fadB.
* meso-2,3-Butanediol <=> (R)-Acetoin. meso-2,3-Butanediol + NAD+ <=> (R)-Acetoin + NADH + H+ (R10505, EC 1.1.1.-). Catalysed by meso-butanediol dehydrogenase / (S,S)-butanediol dehydrogenase / diacetyl reductase: G3341_05865.
